S-adenosyl-L-methionine salvage I in Pelvetia canaliculata
Subsystem of phaeogem Pelvetia canaliculata, a genome-scale metabolic model of Pelvetia canaliculata. It holds 3 reactions and 7 genes.

- S-adenosyl-L-homocysteine + H2O → S-ribosyl-L-homocysteine + adenine in the cytosol. S-Adenosyl-L-homocysteine homocysteinylribohydrolase, encoded by P_canaliculata_contig4466_16744_1.
- 5-methyltetrahydropteroyl tri-L-glutamate + L-homocysteine → tetrahydropteroyl tri-L-glutamate + L-methionine in the cytosol. 5-methyltetrahydropteroyltri-L-glutamate:L-homocysteine S-methyltransferase, encoded by (P_canaliculata_contig18445_9309_1) or (P_canaliculata_contig18445_9309_1 and P_canaliculata_contig239_11516_1) or (P_canaliculata_contig18262_9242_1).
- ATP + L-methionine + H2O → S-adenosyl-L-methionine + phosphate + diphosphate in the cytosol. ATP:L-methione S-adenosyltransferase, encoded by (P_canaliculata_contig89522_22823_1) or (P_canaliculata_contig240_11548_1) or (P_canaliculata_contig6223_19545_1).